Polyamine metabolism > spermidine biosynthesis > thermospermine synthase
Triticum turgidum, MapMan bin assignment (PLAZA 5.0)

Identifier: 8.2.4
Parent bin: Polyamine metabolism > spermidine biosynthesis

Genes assigned to this bin (1):
- TRITD4Av1G231730
